Pentose phosphate pathway in Pseudovibrio denitrificans

Class: Carbohydrate degradation. Proteins placed by automatic annotation (unreviewed entries).

Sub-pathway: D-ribose 5-phosphate from D-ribulose 5-phosphate (non-oxidative stage)
Step 1 of 1: ribose-5-phosphate isomerase (EC 5.3.1.6). Genes: rpiA (SAMN05444141_101617, A0A1I6Y4G2)
  aldehydo-D-ribose 5-phosphate = D-ribulose 5-phosphate [RHEA:14657]

Sub-pathway: D-glyceraldehyde 3-phosphate and beta-D-fructose 6-phosphate from D-ribose 5-phosphate and D-xylulose 5-phosphate (non-oxidative stage)
Step 2 of 3: transaldolase (EC 2.2.1.2). Genes: tal (SAMN05444141_103610, A0A1I7B451)
  D-sedoheptulose 7-phosphate + D-glyceraldehyde 3-phosphate = D-erythrose 4-phosphate + beta-D-fructose 6-phosphate [RHEA:17053]

Sub-pathway: D-ribulose 5-phosphate from D-glucose 6-phosphate (oxidative stage)
Step 1 of 3: glucose-6-phosphate dehydrogenase (NADP(+)) (EC 1.1.1.49); glucose-6-phosphate dehydrogenase [NAD(P)(+)] (EC 1.1.1.363). Genes: zwf (SAMN05444141_102420, A0A1I6ZKD8)
  D-glucose 6-phosphate + NADP(+) = 6-phospho-D-glucono-1,5-lactone + NADPH + H(+) [RHEA:15841]
Step 3 of 3: phosphogluconate dehydrogenase (NADP(+)-dependent, decarboxylating) (EC 1.1.1.44). Genes: SAMN05444141_103455 (A0A1I7AXM9)
  6-phospho-D-gluconate + NADP(+) = D-ribulose 5-phosphate + CO2 + NADPH [RHEA:10116]
